Histidine biosynthesis in Candidatus Thioglobus NP1

Genome GCF_003326015.1 (Gammaproteobacteria); 10 of 11 orthologous groups present.

- PrsA, Phosphoribosylpyrophosphate synthetase (COG0462; EC 2.7.6.1): CRN91_RS00625 (WP_114114533.1, 318 aa)
  D-ribose 5-phosphate + ATP = 5-phospho-alpha-D-ribose 1-diphosphate + AMP + H(+)
- HisG, ATP phosphoribosyltransferase (COG0040; EC 2.4.2.17): CRN91_RS04865 (WP_114115319.1, 205 aa)
  1-(5-phospho-beta-D-ribosyl)-ATP + diphosphate = 5-phospho-alpha-D-ribose 1-diphosphate + ATP
- HisI2, Phosphoribosyl-ATP pyrophosphohydrolase (COG0140; EC 3.6.1.31): CRN91_RS07995 (WP_114115903.1, 104 aa)
  1-(5-phospho-beta-D-ribosyl)-ATP + H2O = 1-(5-phospho-beta-D-ribosyl)-5'-AMP + diphosphate + H(+)
- HisI1, Phosphoribosyl-AMP cyclohydrolase (COG0139; EC 3.5.4.19): CRN91_RS07990 (WP_114115902.1, 126 aa)
  1-(5-phospho-beta-D-ribosyl)-5'-AMP + H2O = 1-(5-phospho-beta-D-ribosyl)-5-[(5-phospho-beta-D-ribosylamino)methylideneamino]imidazole-4-carboxamide
- HisA, Phosphoribosylformimino-5-aminoimidazole carboxamide ribonucleotide (ProFAR) isomerase (COG0106; EC 5.3.1.16): CRN91_RS02580 (WP_114114890.1, 245 aa)
  1-(5-phospho-beta-D-ribosyl)-5-[(5-phospho-beta-D-ribosylamino)methylideneamino]imidazole-4-carboxamide = 5-[(5-phospho-1-deoxy-D-ribulos-1-ylimino)methylamino]-1-(5-phospho-beta-D-ribosyl)imidazole-4-carboxamide
- HisF, Imidazole glycerol-phosphate, synthase subunit (COG0107; EC 4.3.2.10): CRN91_RS01505 (WP_114114693.1, 257 aa), CRN91_RS03190 (WP_254424973.1, 240 aa)
  5-[(5-phospho-1-deoxy-D-ribulos-1-ylimino)methylamino]-1-(5-phospho-beta-D-ribosyl)imidazole-4-carboxamide + L-glutamine = D-erythro-1-(imidazol-4-yl)glycerol 3-phosphate + 5-amino-1-(5-phospho-beta-D-ribosyl)imidazole-4-carboxamide + L-glutamate + H(+)
- HisH, Imidazole glycerol-phosphate synthase, glutamine amidotransferase subunit (COG0118; EC 4.3.2.10): CRN91_RS02835 (WP_114114938.1, 204 aa), CRN91_RS03185 (WP_114115001.1, 208 aa)
  5-[(5-phospho-1-deoxy-D-ribulos-1-ylimino)methylamino]-1-(5-phospho-beta-D-ribosyl)imidazole-4-carboxamide + L-glutamine = D-erythro-1-(imidazol-4-yl)glycerol 3-phosphate + 5-amino-1-(5-phospho-beta-D-ribosyl)imidazole-4-carboxamide + L-glutamate + H(+)
- HisB2, Imidazole glycerol-phosphate dehydratase (COG0131; EC 4.2.1.19): CRN91_RS02830 (WP_114114937.1, 193 aa)
  D-erythro-1-(imidazol-4-yl)glycerol 3-phosphate = 3-(imidazol-4-yl)-2-oxopropyl phosphate + H2O
- HisB1/GmhB, Histidinol phosphatase, HAD superfamily (COG0241; EC 3.1.3.15): CRN91_RS03125 (WP_114114989.1, 175 aa)
  L-histidinol phosphate + H2O = L-histidinol + phosphate
- HisD, Histidinol dehydrogenase (COG0141; EC 1.1.1.23): CRN91_RS00450 (WP_114114499.1, 434 aa), CRN91_RS00980 (WP_114114597.1, 436 aa), CRN91_RS04860 (WP_174688438.1, 432 aa)
  L-histidinol + 2 NAD(+) + H2O = L-histidine + 2 NADH + 3 H(+)
Not found in this genome: HIS2 (COG1387)
